Organism: Novosphingobium piscinae. Proteins placed by automatic annotation (unreviewed entries).

Sub-pathway: sn-glycerol 3-phosphate from glycerol
Step 1 of 1: glycerol kinase (EC 2.7.1.30). Genes: glpK (H7F53_06570, A0A7X1FXP7)
  glycerol + ATP = sn-glycerol 3-phosphate + ADP + H(+) [RHEA:21644]

Pathway: glycerol degradation via glycerol kinase pathway (polyol metabolism) in Novosphingobium piscinae.
